A KEGG organism pathway
Organism: Pseudorhodobacter turbinis (Prokaryotes > Bacteria > Alphaproteobacteria > Pseudorhodobacter)
The steps and any description are KEGG's general ones. This genome's genes are matched to them by orthology.

Genes:
secY (EOK75_05435): preprotein translocase subunit SecY [K03076]
secE (EOK75_05600): preprotein translocase subunit SecE [K03073]
secG (EOK75_00780): preprotein translocase subunit SecG [K03075]
secD (EOK75_16755): protein translocase subunit SecD [K03072]
secF (EOK75_16750): protein translocase subunit SecF [K03074]
yajC (EOK75_16760): preprotein translocase subunit YajC [K03210]
yidC (EOK75_05330): membrane protein insertase YidC [K03217]
secA (EOK75_10740): preprotein translocase subunit SecA [K03070; EC 7.4.2.8]
secB (EOK75_08400): protein-export chaperone SecB [K03071]
EOK75_12990: signal recognition particle protein [K03106; EC 3.6.5.4]
ffs (EOK75_11490): signal recognition particle sRNA small type [K01983]
ftsY (EOK75_18110): signal recognition particle-docking protein FtsY [K03110]
tatA (EOK75_03450): twin-arginine translocase TatA/TatE family subunit [K03116]
tatB (EOK75_03445): twin-arginine translocase subunit TatB [K03117]
tatC (EOK75_03440): twin-arginine translocase subunit TatC [K03118]
lepB (EOK75_15235): signal peptidase I [K03100; EC 3.4.21.89]
EOK75_10400: signal peptidase II [K03101; EC 3.4.23.36]

The pathway described above: Protein export - Pseudorhodobacter turbinis
KEGG pathway pseb03060
Class: Genetic Information Processing > Folding, sorting and degradation

The protein export is the active transport of proteins from the cytoplasm to the exterior of the cell, or to the periplasmic compartment in Gram-negative bacteria. The sec dependent pathway is the general protein export system that transports newly synthesized proteins into or across the cell membrane. The translocation channel is formed from a conserved trimeric membrane protein complex, called the Sec61/SecY complex. The twin-arginine translocation (Tat) pathway is another protein transport system that transports folded proteins in bacteria, archaea, and chloroplasts. Many Tat systems comprise three functionally different membrane proteins, TatA, TatB, and TatC, but TatA and TatE seem to have overlapping functions, with TatA having by far the more important role.
